Ether lipid biosynthesis in Brachypodius melanocephalos

Class: Glycerolipid metabolism. Proteins placed by automatic annotation (unreviewed entries).

Member: alkylglycerone-phosphate synthase (EC 2.5.1.26). Genes: Agps_1 (BRAATR_R03806, A0A7K7LR58), Agps_2 (BRAATR_R03809, A0A7K7LRV1), Agps_0 (BRAATR_R03804, A0A7K7LS33)
  a long chain fatty alcohol + a 1-acylglycerone 3-phosphate = a 1-O-alkylglycerone 3-phosphate + a long-chain fatty acid + H(+) [RHEA:36171]
